MapMan bin: Cell wall organisation > hemicellulose > xyloglucan > modification and degradation
Species: Tarenaya hassleriana
Database: MapMan bin assignment (PLAZA 5.0)
Identifier: 21.2.1.2
Parent bin: Cell wall organisation > hemicellulose > xyloglucan
Child terms with annotated genes: Cell wall organisation > hemicellulose > xyloglucan > modification and degradation > xyloglucan O-acetyltransferase (AXY9) (1); Cell wall organisation > hemicellulose > xyloglucan > modification and degradation > 1,2-alpha-fucosidase (1); Cell wall organisation > hemicellulose > xyloglucan > modification and degradation > 1,2-beta-galactosidase (1); Cell wall organisation > hemicellulose > xyloglucan > modification and degradation > 1,6-alpha-xylosidase (2); Cell wall organisation > hemicellulose > xyloglucan > modification and degradation > xyloglucan endotransglucosylase/hydrolase (2); Cell wall organisation > hemicellulose > xyloglucan > modification and degradation > alpha-L-fucosidase (FXG) (2)

Cell wall organisation > hemicellulose > xyloglucan > modification and degradation > xyloglucan O-acetyltransferase (AXY9) (1):
- THA.LOC104827223

Cell wall organisation > hemicellulose > xyloglucan > modification and degradation > 1,2-alpha-fucosidase (1):
- THA.LOC104819550

Cell wall organisation > hemicellulose > xyloglucan > modification and degradation > 1,2-beta-galactosidase (1):
THA.LOC104800190

Cell wall organisation > hemicellulose > xyloglucan > modification and degradation > 1,6-alpha-xylosidase (2):
THA.LOC104821941, THA.LOC104812715

Cell wall organisation > hemicellulose > xyloglucan > modification and degradation > xyloglucan endotransglucosylase/hydrolase (2):
THA.LOC104805210, THA.LOC104810877

Cell wall organisation > hemicellulose > xyloglucan > modification and degradation > alpha-L-fucosidase (FXG) (2):
- THA.LOC104825666
- THA.LOC104825554
